188915.3 (emmamglass/ProbioticsAndWomensHealth): Tryptophan metabolism
Organism: Mycobacterium engbaekii
16 reactions and 31 genes.
The model file names no subsystems; reactions are grouped by the subsystem or pathway that their identifiers have in BiGG, VMH, KEGG or MetaCyc, so a group may be only a fragment of its pathway.
The model names genes by KEGG entries, such as bsd:BLASA_3982. These are probably homologs, not this organism's own genes.

1. 2-Oxoadipate Dehydrogenase Complex (rxn33618_c), EC 1.2.4.2, 1.8.1.4, 2.3.1.61
   2-Oxoadipate + NAD + CoA <-> NADH + CO2 + Glutaryl-CoA  (cytosol)
   Genes: bsd:BLASA_3982

2. Indole-3-acetamide hydro-lyase (rxn02823_c), EC 4.2.1.84
   Indole-3-acetamide <-> 3-Indoleacetonitrile + H2O  (cytosol)
   Genes: niy:FQ775_02015 or hadh:FRZ61_49190

3. Tryptamine:Oxygen Oxidoreductase(Deaminating) (rxn31773_c), EC 1.4.3.22, 1.4.3.4, 1.4.3.6
   Tryptamine + H2O + O2 -> NH3 + H2O2 + Indoleacetaldehyde  (cytosol)
   Genes: micc:AUP74_02000

4. Indole-3-acetaldehyde:NAD+ oxidoreductase (rxn31901_c), EC 1.2.1.3
   Indoleacetaldehyde + H2O + NAD <-> Indoleacetate + NADH + 2 H+  (cytosol)
   Genes: mhib:MHIB_33150 or mhib:MHIB_30020 or mjd:JDM601_1113 or rhod:AOT96_30700 or mhib:MHIB_23950 or mhib:MHIB_27880 or mhib:MHIB_00780 or mjd:JDM601_3449 or bxe:Bxe_A0172 or mhib:MHIB_29160 or mhib:MHIB_28710

5. Serotonin Oxidase (rxn21114_c), EC 1.4.3.4
   Serotonin + H2O + O2 -> NH3 + H2O2 + 5-Hydroxyindoleacetaldehyde  (cytosol)
   Genes: micc:AUP74_02000

6. 5-Hydroxyindoleacetaldehyde:NAD+ oxidoreductase (rxn33432_c), EC 1.2.1.3
   5-Hydroxyindoleacetaldehyde + H2O + NAD <-> 5-Hydroxyindoleacetate + NADH + 2 H+  (cytosol)
   Genes: mhib:MHIB_33150 or mhib:MHIB_30020 or mjd:JDM601_1113 or rhod:AOT96_30700 or mhib:MHIB_23950 or mhib:MHIB_27880 or mhib:MHIB_00780 or mjd:JDM601_3449 or bxe:Bxe_A0172 or mhib:MHIB_29160 or mhib:MHIB_28710

7. 3-Hydroxykynurenamine:Oxygen Oxidoreductase(Deaminating)(Flavin-Containing) (rxn03358_c), EC 1.4.3.4
   3-Hydroxykynurenamine + O2 -> Quinoline-4,8-diol + NH3 + H2O2  (cytosol)
   Genes: micc:AUP74_02000

8. 5-Hydroxykynurenamine:Oxygen Oxidoreductase(Deaminating)(Flavin-Containing) (rxn03359_c), EC 1.4.3.4
   5-Hydroxykynurenamine + O2 -> Quinoline-4,6-diol + NH3 + H2O2  (cytosol)
   Genes: micc:AUP74_02000

9. Arylformamidase (rxn34212_c), EC 3.5.1.9
   N-Formylkynurenine + H2O <-> L-Kynurenine + Formate + H+  (cytosol)
   Genes: ege:EM595_0835 or bbro:BAU06_22850 or axo:NH44784_059091

10. Aryl-formylamine amidohydrolase (rxn03362_c), EC 3.5.1.9
   5-Hydroxy-N-formylkynurenine + H2O <-> 5-Hydroxykynurenine + Formate + H+  (cytosol)
   Genes: ege:EM595_0835 or bbro:BAU06_22850 or axo:NH44784_059091

11. N-Formylanthranilate amidohydrolase (rxn00729_c), EC 3.5.1.9
   Formylanthranilate + H2O <-> Formate + H+ + Anthranilate  (cytosol)
   Genes: ege:EM595_0835 or bbro:BAU06_22850 or axo:NH44784_059091

12. 2-Amino-3-carboxymuconate semialdehyde carboxy-lyase (rxn03003_c), EC 4.1.1.45
   2-Amino-3-carboxymuconate semialdehyde + H+ -> 2-Aminomuconate semialdehyde + CO2  (cytosol)
   Genes: mcht:MCHIJ_22530 or sld:T261_7860 or agy:ATC03_10730 or nre:BES08_20325

13. Indole Acetamide Hydrolase (rxn38702_c), EC 3.5.1.4
   H2O + Indole-3-acetamide -> NH3 + Indoleacetate  (cytosol)
   Genes: lagg:B0E33_10030 or mhib:MHIB_40120 or mhib:MHIB_10120 or mhib:MHIB_20500 or vei:Veis_0353

14. Hydorogen-peroxide:hydrogen-peroxide oxidoreductase (rxn11962_c), EC 1.11.1.21, 1.11.1.6
   2 3-Hydroxyanthranilate + 4 O2 -> 2 O2- + Cinnavalininate + 2 H2O2 + 2 H+  (cytosol)
   Genes: hda:BB347_06100 or mhib:MHIB_32460

15. 2-Aminomuconate Aminohydrolase (rxn02743_c), EC 3.5.99.5
   o-Aminomuconate + H2O -> 4-Oxalocrotonate + NH3  (cytosol)
   Genes: sufl:FIL70_14010

16. Acetyl-CoA:aralkylamine N-acetyltransferase (rxn02084_c), EC 2.3.1.87
   Acetyl-CoA + Serotonin -> N-Acetylserotonin + CoA + H+  (cytosol)
   Genes: vbc:C5Q97_12290